Ubiquinone and other terpenoid-quinone biosynthesis in Clostridium papyrosolvens DSM 2782
Subsystem of AGORA2 Clostridium papyrosolvens DSM 2782, a genome-scale metabolic model of Clostridium papyrosolvens DSM 2782, version 2.01. It holds 12 reactions and 2 genes.

1. 2-octaprenyl-6-methoxyphenol hydroxylase (anaerobic), EC 1.14.13.-
   2-Octaprenyl-6-methoxyphenol + 2 ATP + 3 Water + Nicotinamide adenine dinucleotide → 2-Octaprenyl-6-methoxy-1,4-benzoquinol + 2 ADP + 3 proton + Nicotinamide adenine dinucleotide - reduced + 2 hydrogenphosphate  (cytosol)

2. 2-Octaprenyl-6-methoxy-benzoquinol methylase, EC 2.1.1.201
   2-Octaprenyl-6-methoxy-1,4-benzoquinol + S-Adenosyl-L-methionine → 2-Octaprenyl-3-methyl-6-methoxy- 1,4-benzoquinol + S-Adenosyl-L-homocysteine + proton  (cytosol)

3. 2-Octaprenyl-3-methyl-6-methoxy-1,4-benzoquinol hydroxylase (anaerobic), EC 1.14.13.-
   2-Octaprenyl-3-methyl-6-methoxy- 1,4-benzoquinol + 2 ATP + 3 Water + Nicotinamide adenine dinucleotide → 2-Octaprenyl-3-methyl-5-hydroxy-6-methoxy-1,4-benzoquinol + 2 ADP + 3 proton + Nicotinamide adenine dinucleotide - reduced + 2 hydrogenphosphate  (cytosol)

4. 3-Dimethylubiquinonol 3-methyltransferase, EC 2.1.1.64
   2-Octaprenyl-3-methyl-5-hydroxy-6-methoxy-1,4-benzoquinol + S-Adenosyl-L-methionine → S-Adenosyl-L-homocysteine + proton + Ubiquinol-8  (cytosol)

5. S-adenosylmethione:2-demthylmenaquinone methyltransferase (menaquinone 7), reversed, EC 2.1.1.163
   S-Adenosyl-L-homocysteine + proton + Menaquinone 7 → 2-Demethylmenaquinone 7 + S-Adenosyl-L-methionine  (cytosol)

6. 1,4-dihydroxy-2-naphthoate polyprenyltransferase, EC 2.5.1.74
   2-Demethylmenaquinone 7 + Carbon dioxide + Nicotinamide adenine dinucleotide - reduced + Diphosphate → 1,4-Dihydroxy-2-naphthoate + all-trans-Heptaprenyl diphosphate + Nicotinamide adenine dinucleotide  (cytosol)

7. 1,4-dihydroxy-2-naphthoate octaprenyltransferase, EC 2.5.1.74
   1,4-Dihydroxy-2-naphthoate + proton + all-trans-Octaprenyl diphosphate → 2-Demethylmenaquinol 8 + Carbon dioxide + Diphosphate  (cytosol)

8. S-adenosylmethione:2-demthylmenaquinole methyltransferase (menaquinone 8), EC 2.1.1.163
   2-Demethylmenaquinol 8 + S-Adenosyl-L-methionine → S-Adenosyl-L-homocysteine + proton + Menaquinol 8  (cytosol)

9. 2-heptaprenyl-1,4-naphthoquinone methyltransferase (EC 2.1.1.163), EC 2.1.1.-
   S-Adenosyl-L-methionine + Demethylphylloquinone ⇌ S-Adenosyl-L-homocysteine + proton + phylloquinone  (cytosol)
   Genes: CPAP_RS00210

10. S-adenosylmethione:2-demthylmenaquinone methyltransferase (menaquinone 8)
   2-Demethylmenaquinone 8 + S-Adenosyl-L-methionine → S-Adenosyl-L-homocysteine + proton + Menaquinone 8  (cytosol)
   Genes: CPAP_RS00210

11. Octaprenyl-hydroxybenzoate decarboxylase, EC 4.1.1.-
   3-Octaprenyl-4-hydroxybenzoate + proton → 2-Octaprenylphenol + Carbon dioxide  (cytosol)
   Genes: CPAP_RS06985

12. 2-Octaprenylphenol hydroxylase (anaerobic)
   2-Octaprenylphenol + 2 ATP + 3 Water + Nicotinamide adenine dinucleotide → 2-Octaprenyl-6-hydroxyphenol + 2 ADP + 3 proton + Nicotinamide adenine dinucleotide - reduced + 2 hydrogenphosphate  (cytosol)